Organism: Kerstersia gyiorum. Proteins placed by automatic annotation (unreviewed entries).

Sub-pathway: L-glutamate from L-proline
Step 2 of 2: L-glutamate gamma-semialdehyde dehydrogenase (EC 1.2.1.88); proline dehydrogenase (EC 1.5.5.2). Genes: putA (AAV32_10855, A0A171KR50)
  L-glutamate 5-semialdehyde + NAD(+) + H2O = L-glutamate + NADH + 2 H(+) [RHEA:30235]
  L-proline + a quinone = (S)-1-pyrroline-5-carboxylate + a quinol + H(+) [RHEA:23784]

Pathway: L-proline degradation into L-glutamate (amino-acid degradation) in Kerstersia gyiorum.
